MapMan bin: DNA damage response > DNA-protein crosslink (DPC) repair > protein component peptidase (WSS1a)
Species: Prasinoderma coloniale
Database: MapMan bin assignment (PLAZA 5.0)
Identifier: 14.10.2
Parent bin: DNA damage response > DNA-protein crosslink (DPC) repair

Genes assigned to this bin (1):
- PRCOL_00000756
